A KEGG organism pathway
Organism: Streptomyces tsukubensis (Prokaryotes > Bacteria > Actinomycetota > Streptomyces)
Derived from the reference map by orthology, which does not show that the pathway is active here.
Only part of this genome's gene assignments is listed here.

## Interactions and regulation (reference wiring, genes placed by orthology)
- Key: -> activation, -| inhibition, => induced expression, =| repressed expression, --- binding, -+- dissociation, ..> indirect effect, -/- lost interaction, ... state change.
- Spermidine/Putrescine is linked to B7R87_25260 [potB]/B7R87_29685 [potB] (relation type not given)
- Fe3+ is linked to B7R87_27900 [afuA] (relation type not given)
- Molybdate is linked to B7R87_08750 [modA] (relation type not given)
- L-Glutamate is linked to the complex of B7R87_28415 [gluD] + B7R87_25720 [gluC] (relation type not given)
- Betaine/Choline/L-Proline is linked to the complex of B7R87_18975 [opuBD] + B7R87_18980 [opuC] (relation type not given)
- Galactose oligosaccharide/Cyclomaltodextrin/Maltodextrin is linked to B7R87_07700 [cycB] (relation type not given)
- L-Valine/L-Leucine/L-Isoleucine is linked to B7R87_06565 [livK] (relation type not given)
- Oligopeptide is linked to the complex of B7R87_22470 [oppC] + B7R87_22465 [oppB] + B7R87_22460 [oppA] (relation type not given)
- N-Acetyl-D-glucosamine is linked to B7R87_27385 [ngcF] (relation type not given)
- Chitobiose is linked to B7R87_22995 [dasB] (relation type not given)
- Coelichelin/Fe-enterobactin is linked to B7R87_29965 [fepD] (relation type not given)
- Adenosine/Inosine/Uridine is linked to the complex of B7R87_21215 [nupC] + B7R87_21205 [nupA] (relation type not given)
- AI-2/D-Ribose/D-Xylose is linked to B7R87_28890 [rbsB] (relation type not given)
- Cobalt ion is linked to B7R87_12085 [cbiO] (relation type not given)
- Nickel is linked to B7R87_12085 [cbiO] (relation type not given)
- Biotin is linked to B7R87_08320 [ecfT] (relation type not given)

## Genes
- B7R87_06565: branched chain amino acid ABC transporter substrate-binding protein [K01999]
- B7R87_12085: cobalt ABC transporter ATP-binding protein [K02006]
- B7R87_27900: iron ABC transporter substrate-binding protein [K02012]
- B7R87_08750: molybdate ABC transporter substrate-binding protein [K02020]
- B7R87_18980: amino acid ABC transporter substrate-binding protein [K05845]
- B7R87_18975: ABC transporter permease [K05846]
- B7R87_10825: cell division ATP-binding protein FtsE [K09812]
- B7R87_25720: glutamate ABC transporter permease [K10006]
- B7R87_28415: amino acid ABC transporter permease [K10007]
- B7R87_27385: ABC transporter permease [K10201]
- B7R87_28890: sugar ABC transporter substrate-binding protein [K10439]
- B7R87_25260: ABC transporter permease [K11071]
- B7R87_29685: hypothetical protein [K11071]
- B7R87_22460: peptide ABC transporter substrate-binding protein [K15580]
- B7R87_22465: ABC transporter permease [K15581]
- B7R87_22470: peptide ABC transporter permease [K15582]
- B7R87_07700: sugar ABC transporter substrate-binding protein [K15770]
- B7R87_02570: cytochrome bd biosynthesis ABC transporter ATP-binding protein [K16013]
- B7R87_15825: ABC transporter [K16014]
- B7R87_08320: hypothetical protein [K16785]
- B7R87_22995: sugar ABC transporter permease [K17330]
- B7R87_29965: ABC transporter permease [K23186]
- B7R87_21215: ABC transporter permease [K23536]
- B7R87_21205: heme ABC transporter ATP-binding protein [K23537]

Name of this pathway: ABC transporters - Streptomyces tsukubensis
KEGG pathway stsu02010
Class: Environmental Information Processing > Membrane transport

The ATP-binding cassette (ABC) transporters form one of the largest known protein families, and are widespread in bacteria, archaea, and eukaryotes. They couple ATP hydrolysis to active transport of a wide variety of substrates such as ions, sugars, lipids, sterols, peptides, proteins, and drugs. The structure of a prokaryotic ABC transporter usually consists of three components; typically two integral membrane proteins each having six transmembrane segments, two peripheral proteins that bind and hydrolyze ATP, and a periplasmic (or lipoprotein) substrate-binding protein. Many of the genes for the three components form operons as in fact observed in many bacterial and archaeal genomes. On the other hand, in a typical eukaryotic ABC transporter, the membrane spanning protein and the ATP-binding protein are fused, forming a multi-domain protein with the membrane-spanning domain (MSD) and the nucleotide-binding domain (NBD).
